DNA damage response > nucleotide excision repair (NER) > multi-functional TFIIh complex > core module > subunit TFB5
Davidia involucrata, MapMan bin assignment (PLAZA 5.0)

Identifier: 14.6.3.2.7
Parent bin: DNA damage response > nucleotide excision repair (NER) > multi-functional TFIIh complex > core module

Genes assigned to this bin (2):
- Dinv00491
- Dinv08998
